Pathway: Oxidative phosphorylation - Arabidopsis lyrata (lyrate rockcress)
KEGG pathway aly00190
Organism: Arabidopsis lyrata (lyrate rockcress) (Eukaryotes > Plants > Eudicots > Mustard family)
Genes are placed on KEGG's reference pathway by orthology. The organism may not use every step.
Class: Metabolism > Energy metabolism

## Reactions
- Succinate + Quinone => Fumarate + Hydroquinone. Quinone + Succinate <=> Hydroquinone + Fumarate (R02164, EC 1.3.5.1). Catalysed by succinate dehydrogenase (ubiquinone) flavoprotein subunit: 9302813, 9320201; succinate dehydrogenase (ubiquinone) iron-sulfur subunit: 9304714, 9313115, 9302725; succinate dehydrogenase (ubiquinone) cytochrome b560 subunit: 9307450; succinate dehydrogenase (ubiquinone) subunit 4: 9318138.
- Ubiquinone + NADH + H+ => Ubiquinol + NAD+. Ubiquinone + NADH + H+ + 4 H+ <=> Ubiquinol + NAD+ + 4 H+ (R11945, EC 7.1.1.2). Catalysed by NADH dehydrogenase (ubiquinone) Fe-S protein 1: 9304596, 9329622; NADH dehydrogenase (ubiquinone) Fe-S protein 7: 9307569; NADH dehydrogenase (ubiquinone) Fe-S protein 8: 9325289, 9326244; NADH dehydrogenase (ubiquinone) flavoprotein 1: 9309437; NADH dehydrogenase (ubiquinone) flavoprotein 2: 9308899; NAD(P)H-quinone oxidoreductase subunit 1: ndhA (32283073); NAD(P)H-quinone oxidoreductase subunit 2: 9324455, ndhB (32283156), ndhB (32283135), 9299384; NAD(P)H-quinone oxidoreductase subunit 3: ndhC (32283075); NAD(P)H-quinone oxidoreductase subunit 4: ndhD (32283054), 110227186; NAD(P)H-quinone oxidoreductase subunit 4L: ndhE (32283084); NAD(P)H-quinone oxidoreductase subunit 5: ndhF (32283175); NAD(P)H-quinone oxidoreductase subunit 6: ndhG (32283067); NAD(P)H-quinone oxidoreductase subunit H: ndhH (32283060); NAD(P)H-quinone oxidoreductase subunit I: ndhI (32283070); NAD(P)H-quinone oxidoreductase subunit J: ndhJ (32283143); NAD(P)H-quinone oxidoreductase subunit K: ndhK (32283074).
- Ubiquinone + Succinate <=> Ubiquinol + Fumarate (R13223, EC 1.3.5.1). Catalysed by succinate dehydrogenase (ubiquinone) flavoprotein subunit: 9302813, 9320201; succinate dehydrogenase (ubiquinone) iron-sulfur subunit: 9304714, 9313115, 9302725.

## Other genes on the map
- 9301068: NADH dehydrogenase [ubiquinone] iron-sulfur protein 4, mitochondrial [K03937]
- 9314546: NADH dehydrogenase [ubiquinone] iron-sulfur protein 5-B [K03938]
- 9318194: NADH dehydrogenase [ubiquinone] iron-sulfur protein 5-B [K03938]
- 9318338: NADH dehydrogenase [ubiquinone] iron-sulfur protein 6, mitochondrial [K03939]
- 9318641: NADH dehydrogenase [ubiquinone] 1 alpha subcomplex subunit 1 [K03945]
- 9301647: NADH dehydrogenase [ubiquinone] 1 alpha subcomplex subunit 2 [K03946]
- 9300274: probable NADH dehydrogenase [ubiquinone] 1 alpha subcomplex subunit 5, mitochondrial [K03949]
- 9318838: NADH dehydrogenase [ubiquinone] 1 alpha subcomplex subunit 6 [K03950]
- 9320637: NADH dehydrogenase [ubiquinone] 1 alpha subcomplex subunit 8-A [K03952]
- 9309983: NADH dehydrogenase [ubiquinone] 1 alpha subcomplex subunit 8-B [K03952]
- 9320262: NADH dehydrogenase [ubiquinone] 1 alpha subcomplex subunit 9, mitochondrial [K03953]
- 9304538: acyl carrier protein 2, mitochondrial [K03955]
- 9318037: acyl carrier protein 1, mitochondrial [K03955]
- 9299405: acyl carrier protein 3, mitochondrial [K03955]
- 9322902: acyl carrier protein 2, mitochondrial [K03955]
- 9320425: probable NADH dehydrogenase [ubiquinone] 1 alpha subcomplex subunit 12 [K11352]
- 9317336: NADH dehydrogenase [ubiquinone] 1 alpha subcomplex subunit 13-B [K11353]
- 9328292: NADH dehydrogenase [ubiquinone] 1 alpha subcomplex subunit 13-B [K11353]
- 9311177: NADH dehydrogenase [ubiquinone] 1 beta subcomplex subunit 7 [K03963]
- 9303180: NADH dehydrogenase [ubiquinone] 1 beta subcomplex subunit 9 [K03965]
- 9321322: NADH dehydrogenase [ubiquinone] 1 beta subcomplex subunit 10-B [K03966]
- 9330222: NADH dehydrogenase [ubiquinone] 1 beta subcomplex subunit 10-A [K03966]
- 9303916: external alternative NAD(P)H-ubiquinone oxidoreductase B3, mitochondrial [K03885; EC 1.6.5.9]
- 9322371: external alternative NAD(P)H-ubiquinone oxidoreductase B4, mitochondrial [K03885; EC 1.6.5.9]
- 9317146: internal alternative NAD(P)H-ubiquinone oxidoreductase A2, mitochondrial isoform X1 [K03885; EC 1.6.5.9]
- 9303533: external alternative NAD(P)H-ubiquinone oxidoreductase B1, mitochondrial [K03885; EC 1.6.5.9]
- 9328449: internal alternative NAD(P)H-ubiquinone oxidoreductase A1, mitochondrial [K03885; EC 1.6.5.9]
- 9308799: external alternative NAD(P)H-ubiquinone oxidoreductase B2, mitochondrial isoform X1 [K03885; EC 1.6.5.9]
- 9309681: cytochrome b-c1 complex subunit Rieske-4, mitochondrial [K00411; EC 7.1.1.8]
- 9309680: cytochrome b-c1 complex subunit Rieske-4, mitochondrial [K00411; EC 7.1.1.8]
- 9311434: cytochrome c1 1, heme protein, mitochondrial [K00413]
- 9304708: cytochrome c1 2, heme protein, mitochondrial [K00413]
- 9311127: cytochrome b-c1 complex subunit 6 [K00416]
- 9326150: cytochrome b-c1 complex subunit 6 [K00416]
- 9310329: cytochrome b-c1 complex subunit 7-2 [K00417]
- 9305342: cytochrome b-c1 complex subunit 7-1 [K00417]
- 9313948: cytochrome b-c1 complex subunit 9 [K00419]
- 9316189: protoheme IX farnesyltransferase, mitochondrial [K02257; EC 2.5.1.141]
- 9311618: uncharacterized protein LOC9311618 [K02262]
- 9319021: cytochrome c oxidase subunit 5b-1, mitochondrial [K02265]
- 9323903: cytochrome c oxidase subunit 5b-2, mitochondrial isoform X1 [K02265]
- 9330461: cytochrome c oxidase subunit 5b-1, mitochondrial isoform X1 [K02265]
- 9303002: cytochrome c oxidase subunit 6a, mitochondrial [K02266]
- 9305593: cytochrome c oxidase subunit 6b-3 [K02267]
- 9329798: putative cytochrome c oxidase subunit 6b-like [K02267]
- 9302307: cytochrome c oxidase subunit 6b-2 [K02267]
- 9326577: cytochrome c oxidase subunit 6b-1 [K02267]
- 9328169: cytochrome c oxidase assembly protein COX11, mitochondrial [K02258]
- 9324519: cytochrome c oxidase assembly protein COX15 [K02259; EC 1.17.99.9]
- 9302200: cytochrome c oxidase assembly protein COX15 [K02259; EC 1.17.99.9]
- 9300507: cytochrome c oxidase assembly protein COX15 [K02259; EC 1.17.99.9]
- 9324580: cytochrome c oxidase assembly protein COX15 [K02259; EC 1.17.99.9]
- 9318999: cytochrome c oxidase copper chaperone 1 [K02260]
- 9330482: cytochrome c oxidase copper chaperone 2 [K02260]
- 9310671: cytochrome c-2 [K08738]
- 9326599: cytochrome c-1 [K08738]
- atpA (32283162): ATP synthase CF1 alpha subunit [K02111; EC 7.1.2.2, 7.2.2.1]
- 9322934: uncharacterized protein LOC9322934 [K02111; EC 7.1.2.2, 7.2.2.1]
- atpB (32283049): ATP synthase CF1 beta subunit [K02112; EC 7.1.2.2, 7.2.2.1]
- 9326183: ATP synthase gamma chain 2, chloroplastic [K02115]
- 9310874: ATP synthase gamma chain 1, chloroplastic [K02115]
- 9310651: ATP synthase subunit delta, chloroplastic [K02113]
- atpE (32283157): ATP synthase CF1 epsilon subunit [K02114]
- atpI (32283052): ATP synthase CF0 A subunit [K02108]
- atpF (32283047): ATP synthase CF0 B subunit [K02109]
- 9303323: ATP synthase subunit b', chloroplastic [K02109]
- atpH (32283050): ATP synthase CF0 C subunit [K02110]
- 9309445: ATP synthase subunit beta-3, mitochondrial [K02133; EC 7.1.2.2]
- 9307425: ATP synthase subunit beta-1, mitochondrial [K02133; EC 7.1.2.2]
- 9309446: ATP synthase subunit beta-1, mitochondrial [K02133; EC 7.1.2.2]
- 9315496: ATP synthase subunit gamma, mitochondrial [K02136]
- 9299452: ATP synthase subunit delta', mitochondrial [K02134]
- 9330389: ATP synthase subunit epsilon, mitochondrial [K02135]
- 9309682: ATP synthase subunit O, mitochondrial [K02137]
- 9313291: LOW QUALITY PROTEIN: uncharacterized protein LOC9313291 [K02128]
- 9312202: ATP synthase subunit d, mitochondrial [K02138]
- 9305502: uncharacterized protein LOC9305502 [K02140]
- 9305693: uncharacterized protein LOC9305693 [K02140]
- 9322094: uncharacterized protein LOC9322094 [K02140]
- 9325282: V-type proton ATPase catalytic subunit A [K02145; EC 7.1.2.2]
- 9325117: V-type proton ATPase subunit B1 [K02147]
- 9302877: V-type proton ATPase subunit B2 [K02147]
- 9329157: V-type proton ATPase subunit B3 [K02147]
- 9328779: V-type proton ATPase subunit C [K02148]
- 9314304: V-type proton ATPase subunit D [K02149]
- 9323977: V-type proton ATPase subunit E3 [K02150]
- 9310745: V-type proton ATPase subunit E1 [K02150]
- 9318638: V-type proton ATPase subunit E2 [K02150]
- 9310973: V-type proton ATPase subunit F [K02151]
- 110229978: V-type proton ATPase subunit G1 [K02152]
- 9305711: V-type proton ATPase subunit G3 [K02152]
- 9305840: V-type proton ATPase subunit G2 [K02152]
- 110228161: V-type proton ATPase subunit H-like [K02144]
- 9305240: V-type proton ATPase subunit H [K02144]
- 9314620: V-type proton ATPase subunit a2 [K02154]
- 9304955: V-type proton ATPase subunit a3 [K02154]
- 9315228: V-type proton ATPase subunit a1 [K02154]
- 9322121: V-type proton ATPase subunit c1 [K02155]
- 9325098: LOW QUALITY PROTEIN: V-type proton ATPase subunit c2 [K02155]
- 9303178: V-type proton ATPase subunit c1 [K02155]
- 9329141: V-type proton ATPase subunit c2 [K02155]
- 9304945: V-type proton ATPase subunit c1 [K02155]
- 9314935: V-type proton ATPase subunit c''2 [K03661]
- 9305340: V-type proton ATPase subunit c''1 isoform X2 [K03661]
- 9313193: V-type proton ATPase subunit d1 [K02146]
- 9313194: V-type proton ATPase subunit d1 [K02146]
- 9303618: V-type proton ATPase subunit e2 [K02153]
- 9302159: V-type proton ATPase subunit e1 [K02153]
- 110230925: ATPase 9, plasma membrane-type isoform X1 [K01535; EC 7.1.2.1]
- 110229418: LOW QUALITY PROTEIN: ATPase 5, plasma membrane-type [K01535; EC 7.1.2.1]
- 110228699: ATPase 7, plasma membrane-type [K01535; EC 7.1.2.1]
- 9320248: ATPase 1, plasma membrane-type [K01535; EC 7.1.2.1]
- 110230446: ATPase 6, plasma membrane-type [K01535; EC 7.1.2.1]
- 110225470: ATPase 3, plasma membrane-type [K01535; EC 7.1.2.1]
- 9308689: putative ATPase, plasma membrane-like isoform X2 [K01535; EC 7.1.2.1]
- 110226106: ATPase 2, plasma membrane-type [K01535; EC 7.1.2.1]
- 9311649: ATPase 8, plasma membrane-type isoform X2 [K01535; EC 7.1.2.1]
- 9329003: ATPase 10, plasma membrane-type [K01535; EC 7.1.2.1]
- 9302579: ATPase 11, plasma membrane-type [K01535; EC 7.1.2.1]
- 9316337: soluble inorganic pyrophosphatase 3 [K01507; EC 3.6.1.1]
- 9314000: soluble inorganic pyrophosphatase 4 [K01507; EC 3.6.1.1]
- 110228370: soluble inorganic pyrophosphatase 6, chloroplastic-like [K01507; EC 3.6.1.1]
- 9320186: soluble inorganic pyrophosphatase 2 [K01507; EC 3.6.1.1]
- 9325453: soluble inorganic pyrophosphatase 1 [K01507; EC 3.6.1.1]
- 9307454: soluble inorganic pyrophosphatase 6, chloroplastic [K01507; EC 3.6.1.1]
- 9311044: soluble inorganic pyrophosphatase 5 [K01507; EC 3.6.1.1]

## Compounds on the reference map, across all species
H2O; ATP; NAD+; NADH; Oxygen; ADP; Orthophosphate; Diphosphate; Succinate; H+; Fumarate; Triphosphate

## Modules complete in this genome
- NAD(P)H:quinone oxidoreductase, chloroplasts and cyanobacteria (M00145)
- Succinate dehydrogenase (ubiquinone) (M00148)
- F-type ATPase, prokaryotes and chloroplasts (M00157)
